S-adenosyl-L-methionine biosynthesis in Bifidobacterium reuteri DSM 23975

Class: Amino-acid biosynthesis. Proteins placed by automatic annotation (unreviewed entries).

Sub-pathway: S-adenosyl-L-methionine from L-methionine
Step 1 of 1: methionine adenosyltransferase (EC 2.5.1.6). Genes: metK (BREU_0909, A0A087CR31)
  L-methionine + ATP + H2O = S-adenosyl-L-methionine + phosphate + diphosphate [RHEA:21080]

Not placed at a step:
Other members. Genes: BREU_0281 (A0A087CVF1)
